Organism: Holdemania filiformis. Proteins placed by automatic annotation (unreviewed entries).

Member: D-alanine--D-alanine ligase (EC 6.3.2.4). Genes: ddl (DWY25_11930, A0A412FVZ0), ddl (DWY25_08280, A0A412G2Q2)
  2 D-alanine + ATP = D-alanyl-D-alanine + ADP + phosphate + H(+) [RHEA:11224]
Member: UDP-N-acetylmuramate dehydrogenase (EC 1.3.1.98). Genes: murB (DWY25_14550, A0A412FP62), murB (DWY25_05560, A0A412G471)
  UDP-N-acetyl-alpha-D-muramate + NADP(+) = UDP-N-acetyl-3-O-(1-carboxyvinyl)-alpha-D-glucosamine + NADPH + H(+) [RHEA:12248]
Member: UDP-N-acetylmuramoyl-L-alanine--D-glutamate ligase (EC 6.3.2.9). Genes: murD (DWY25_02470, A0A412G5G6)
  UDP-N-acetyl-alpha-D-muramoyl-L-alanine + D-glutamate + ATP = UDP-N-acetyl-alpha-D-muramoyl-L-alanyl-D-glutamate + ADP + phosphate + H(+) [RHEA:16429]
Member: UDP-N-acetylglucosamine 1-carboxyvinyltransferase (EC 2.5.1.7). Genes: murA (DWY25_09595, A0A412G0W2)
  phosphoenolpyruvate + UDP-N-acetyl-alpha-D-glucosamine = UDP-N-acetyl-3-O-(1-carboxyvinyl)-alpha-D-glucosamine + phosphate [RHEA:18681]
Member: UDP-N-acetylmuramate--L-alanine ligase (EC 6.3.2.8). Genes: murC (DWY25_00565, A0A412G669)
  UDP-N-acetyl-alpha-D-muramate + L-alanine + ATP = UDP-N-acetyl-alpha-D-muramoyl-L-alanine + ADP + phosphate + H(+) [RHEA:23372]
Member: UDP-N-acetylmuramoyl-L-alanyl-D-glutamate--2,6-diaminopimelate ligase (EC 6.3.2.13). Genes: murE (DWY25_02460, A0A412G5F9)
  UDP-N-acetyl-alpha-D-muramoyl-L-alanyl-D-glutamate + meso-2,6-diaminopimelate + ATP = UDP-N-acetyl-alpha-D-muramoyl-L-alanyl-gamma-D-glutamyl-meso-2,6-diaminopimelate + ADP + phosphate + H(+) [RHEA:23676]
Member: phospho-N-acetylmuramoyl-pentapeptide-transferase (EC 2.7.8.13). Genes: mraY (DWY25_02465, A0A412G5V2)
  UDP-N-acetyl-alpha-D-muramoyl-L-alanyl-gamma-D-glutamyl-meso-2,6-diaminopimeloyl-D-alanyl-D-alanine + di-trans,octa-cis-undecaprenyl phosphate = di-trans,octa-cis-undecaprenyl diphospho-N-acetyl-alpha-D-muramoyl-L-alanyl-D-glutamyl-meso-2,6-diaminopimeloyl-D-alanyl-D-alanine + UMP [RHEA:28386]
Member: undecaprenyldiphospho-muramoylpentapeptide beta-N-acetylglucosaminyltransferase (EC 2.4.1.227). Genes: murG (DWY25_14545, A0A412FP23)
  di-trans,octa-cis-undecaprenyl diphospho-N-acetyl-alpha-D-muramoyl-L-alanyl-D-glutamyl-meso-2,6-diaminopimeloyl-D-alanyl-D-alanine + UDP-N-acetyl-alpha-D-glucosamine = di-trans,octa-cis-undecaprenyl diphospho-[N-acetyl-alpha-D-glucosaminyl-(1->4)]-N-acetyl-alpha-D-muramoyl-L-alanyl-D-glutamyl-meso-2,6-diaminopimeloyl-D-alanyl-D-alanine + UDP + H(+) [RHEA:31227]
Other members. Genes: DWY25_16020 (A0A412FJ88), DWY25_05070 (A0A412G4M3), murE (DWY25_01150, A0A412G6J7)

Pathway: peptidoglycan biosynthesis (cell wall biogenesis) in Holdemania filiformis.
